MapMan bin: Phytohormone action > signalling peptides > NCRP (non-cysteine-rich-peptide) category > PIP/PIPL-peptide activity > PIP/PIPL peptide receptor (RLK7)
Species: Gossypium hirsutum
Database: MapMan bin assignment (PLAZA 5.0)
Identifier: 11.10.1.1.2
Parent bin: Phytohormone action > signalling peptides > NCRP (non-cysteine-rich-peptide) category > PIP/PIPL-peptide activity

Genes assigned to this bin (10):
- Gohir.A01G179500
- Gohir.A02G079000
- Gohir.A04G127912
- Gohir.A05G215000
- Gohir.A06G028800
- Gohir.D01G170300
- Gohir.D02G086900
- Gohir.D04G172600
- Gohir.D05G218300
- Gohir.D06G027432
